Folate transport and metabolism - Neisseria subflava
KEGG pathway nsf04981
Organism: Neisseria subflava (Prokaryotes > Bacteria > Betaproteobacteria > Neisseria)
Projected from a reference pathway through KEGG orthologs, so not all of it need apply to this organism.
Class: Organismal Systems > Digestive system

Genes
  FAH66_08365: 5-formyltetrahydrofolate cyclo-ligase [K01934; EC 6.3.3.2]
  FAH66_09255: dihydrofolate reductase [K00287; EC 1.5.1.3]
  FAH66_03005: serine hydroxymethyltransferase [K00600; EC 2.1.2.1]
  FAH66_01845: thymidylate synthase [K00560; EC 2.1.1.45]
